# One carbon pool by folate - Acinetobacter cumulans
KEGG pathway acum00670
Organism: Acinetobacter cumulans (Prokaryotes > Bacteria > other Gammaproteobacteria > Acinetobacter)
Projected from a reference pathway through KEGG orthologs, so not all of it need apply to this organism.
Class: Metabolism > Metabolism of cofactors and vitamins

C1-unit interconversion, prokaryotes (module M00140, partly present):
1) Tetrahydrofolate <=> 5,10-Methylenetetrahydrofolate. 5,10-Methylenetetrahydrofolate + Glycine + H2O <=> Tetrahydrofolate + L-Serine (R00945, EC 2.1.2.1). Catalysed by glycine hydroxymethyltransferase: C9E88_014480.
2) 5,10-Methylenetetrahydrofolate <=> 5,10-Methenyltetrahydrofolate. 5,10-Methylenetetrahydrofolate + NADP+ <=> 5,10-Methenyltetrahydrofolate + NADPH (R01220, EC 1.5.1.5). Catalysed by methylenetetrahydrofolate dehydrogenase (NADP+) / methenyltetrahydrofolate cyclohydrolase: folD (C9E88_008415).
3) 5,10-Methenyltetrahydrofolate <=> 10-Formyltetrahydrofolate. 5,10-Methenyltetrahydrofolate + H2O <=> 10-Formyltetrahydrofolate + H+ (R01655, EC 3.5.4.9). Catalysed by methylenetetrahydrofolate dehydrogenase (NADP+) / methenyltetrahydrofolate cyclohydrolase: folD.
4) 10-Formyltetrahydrofolate <=> Tetrahydrofolate. Reaction R00943. No gene is listed for this step.

Methionine degradation (module M00035, partly present):
1) L-Methionine => S-Adenosyl-L-methionine. Orthophosphate + Diphosphate + S-Adenosyl-L-methionine <=> ATP + L-Methionine + H2O (R00177, EC 2.5.1.6). Catalysed by S-adenosylmethionine synthetase: C9E88_010265.
2) S-Adenosyl-L-methionine => S-Adenosyl-L-homocysteine. S-Adenosyl-L-methionine + DNA cytosine <=> S-Adenosyl-L-homocysteine + 5-Methylcytosine in DNA (R04858, EC 2.1.1.37). Catalysed by DNA (cytosine-5)-methyltransferase 1: dcm (C9E88_003475), dcm (C9E88_013045).
3) S-Adenosyl-L-homocysteine => L-Homocysteine. S-Adenosyl-L-homocysteine + H2O <=> Adenosine + L-Homocysteine (R00192, EC 3.13.2.1). Catalysed by adenosylhomocysteinase: C9E88_016265, C9E88_17555.
4) L-Serine + L-Homocysteine => L-Cystathionine. Reaction R01290. No gene is listed for this step.

Further reactions:
5-Methyltetrahydrofolate <=> Tetrahydrofolate. 5-Methyltetrahydrofolate + L-Homocysteine <=> Tetrahydrofolate + L-Methionine (R00946, EC 2.1.1.13). Catalysed by 5-methyltetrahydrofolate--homocysteine methyltransferase: metH (C9E88_008050).
5,10-Methylenetetrahydrofolate <=> Dihydrofolate. dUMP + 5,10-Methylenetetrahydrofolate <=> Dihydrofolate + dTMP (R02101, EC 2.1.1.45). Catalysed by thymidylate synthase: thyA (C9E88_006425).
Dihydrofolate <=> Tetrahydrofolate. Tetrahydrofolate + NAD+ <=> Dihydrofolate + NADH + H+ (R00936, EC 1.5.1.3). Catalysed by dihydrofolate reductase: C9E88_006420.
Dihydrofolate <=> Tetrahydrofolate. Tetrahydrofolate + NADP+ <=> Dihydrofolate + NADPH + H+ (R00939, EC 1.5.1.3). Catalysed by dihydrofolate reductase: C9E88_006420.
5,10-Methylenetetrahydrofolate => 5-Methyltetrahydrofolate. 5-Methyltetrahydrofolate + NAD+ <=> 5,10-Methylenetetrahydrofolate + NADH + H+ (R07168, EC 1.5.1.54). Catalysed by methylenetetrahydrofolate reductase (NADH): C9E88_012375, metF (C9E88_016270), metF (C9E88_17550).
Folinic acid => 5,10-Methenyltetrahydrofolate. ATP + Folinic acid + H+ <=> ADP + Orthophosphate + 5,10-Methenyltetrahydrofolate (R02301, EC 6.3.3.2). Catalysed by 5-formyltetrahydrofolate cyclo-ligase: C9E88_008595.
5,10-Methenyltetrahydrofolate => Tetrahydrofolate. 5'-Phosphoribosylglycinamide + 5,10-Methenyltetrahydrofolate + H2O <=> 5'-Phosphoribosyl-N-formylglycinamide + Tetrahydrofolate (R04326, EC 2.1.2.2). Catalysed by phosphoribosylglycinamide formyltransferase 1: C9E88_015195.
10-Formyltetrahydrofolate => Tetrahydrofolate. 10-Formyltetrahydrofolate + H2O <=> Formate + Tetrahydrofolate (R00944, EC 3.5.1.10). Catalysed by formyltetrahydrofolate deformylase: purU (C9E88_006385).
10-Formyltetrahydrofolate <=> Tetrahydrofolate. 10-Formyltetrahydrofolate + 5'-Phosphoribosylglycinamide <=> Tetrahydrofolate + 5'-Phosphoribosyl-N-formylglycinamide (R04325, EC 2.1.2.2). Catalysed by phosphoribosylglycinamide formyltransferase 1: C9E88_015195.
10-Formyltetrahydrofolate <=> Tetrahydrofolate. 10-Formyltetrahydrofolate + 1-(5'-Phosphoribosyl)-5-amino-4-imidazolecarboxamide <=> Tetrahydrofolate + 1-(5'-Phosphoribosyl)-5-formamido-4-imidazolecarboxamide (R04560, EC 2.1.2.3). Catalysed by phosphoribosylaminoimidazolecarboxamide formyltransferase / IMP cyclohydrolase: purH (C9E88_010480).
Folate => Tetrahydrofolate. Tetrahydrofolate + 2 NAD+ <=> Folate + 2 NADH + 2 H+ (R00937, EC 1.5.1.3). Catalysed by dihydrofolate reductase: C9E88_006420.
Folate => Tetrahydrofolate. Tetrahydrofolate + 2 NADP+ <=> Folate + 2 NADPH + 2 H+ (R00940, EC 1.5.1.3). Catalysed by dihydrofolate reductase: C9E88_006420.
Folate <=> Dihydrofolate. Dihydrofolate + NAD+ <=> Folate + NADH + H+ (R02235, EC 1.5.1.3). Catalysed by dihydrofolate reductase: C9E88_006420.
Folate <=> Dihydrofolate. Dihydrofolate + NADP+ <=> Folate + NADPH + H+ (R02236, EC 1.5.1.3). Catalysed by dihydrofolate reductase: C9E88_006420.

Other genes on the map:
C9E88_001595: dihydrolipoyl dehydrogenase [K00382; EC 1.8.1.4]
lpdA (C9E88_008320): dihydrolipoyl dehydrogenase [K00382; EC 1.8.1.4]
gcvH (C9E88_012585): glycine cleavage system protein GcvH [K02437]

Modules complete in this genome:
Tetrahydrofolate biosynthesis, GTP => THF (M00126)
